Pyridoxal 5'-phosphate salvage in Esox lucius

Class: Cofactor metabolism. Proteins placed by automatic annotation (unreviewed entries).

Sub-pathway: pyridoxal 5'-phosphate from pyridoxal
Step 1 of 1: pyridoxal kinase (EC 2.7.1.35). Genes: ENSELUG00000021033.3 (A0A3P9AID6), ENSELUG00000003730.3 (A0A6Q2XZ34)
  pyridoxal + ATP = pyridoxal 5'-phosphate + ADP + H(+) [RHEA:10224]
  pyridoxamine + ATP = pyridoxamine 5'-phosphate + ADP + H(+) [RHEA:25104]
  pyridoxine + ATP = pyridoxine 5'-phosphate + ADP + H(+) [RHEA:25108]
Step 1 of 1: pyridoxal kinase (EC 2.7.1.35). Genes: ENSELUG00000021033.3 (A0A3P8Z0Q0), ENSELUG00000003730.3 (A0A3P8ZFD8)
  pyridoxal + ATP = pyridoxal 5'-phosphate + ADP + H(+) [RHEA:10224]
  pyridoxine + ATP = pyridoxine 5'-phosphate + ADP + H(+) [RHEA:25108]
  pyridoxamine + ATP = pyridoxamine 5'-phosphate + ADP + H(+) [RHEA:25104]

Not placed at a step:
Other members. Genes: PNPO (A0A3P8XWX3)
